MapMan bin: Protein translocation > nucleus > nucleocytoplasmic transport > nuclear pore complex (NPC) > linker subcomplex > scaffold nucleoporin (NUP93)
Species: Acer truncatum
Database: MapMan bin assignment (PLAZA 5.0)
Identifier: 23.5.1.1.3.1
Parent bin: Protein translocation > nucleus > nucleocytoplasmic transport > nuclear pore complex (NPC) > linker subcomplex

Genes assigned to this bin (1):
- Atru.chr1.1149
